Organism: Populus trichocarpa
Source: MapMan bin assignment (PLAZA 5.0)

Aldolase (2):
- LOC7487703 (low-specificity L-threonine aldolase 1)
- LOC7487180 (low-specificity L-threonine aldolase 1)

Dehydratase (1):
- LOC18100094 (threonine dehydratase biosynthetic, chloroplastic)

MapMan bin: Amino acid metabolism > degradation > threonine
Identifier: 4.2.5
Parent bin: Amino acid metabolism > degradation
Child terms with annotated genes: Amino acid metabolism > degradation > threonine > threonine aldolase (2); Amino acid metabolism > degradation > threonine > threonine dehydratase (1)
